Phosphatidylglycerol biosynthesis in Viridibacillus arvi

Class: Phospholipid metabolism. Proteins placed by automatic annotation (unreviewed entries).

Sub-pathway: phosphatidylglycerol from CDP-diacylglycerol
Step 1 of 2: CDP-diacylglycerol--glycerol-3-phosphate 1-phosphatidyltransferase (EC 2.7.8.5). Genes: AMD00_12660 (A0A0M0LE40)
  a CDP-1,2-diacyl-sn-glycerol + sn-glycerol 3-phosphate = a 1,2-diacyl-sn-glycero-3-phospho-(1'-sn-glycero-3'-phosphate) + CMP + H(+) [RHEA:12593]
